Organism: Burkholderia cepacia GG4
Category: Metabolite Pathway / Metabolic
Propagated by homology from SMP0002076

Description:
Most bacteria, including Escherichia coli, are composed of murein which protects and stabilizes the cell wall. Over half of the murein is broken down by Escherichia coli and recycled for the next generation. The main muropeptide is GlcNAc-anhydro-N-acetylmuramic acid (anhMurNAc)-l-Ala-γ-d-Glu-meso-Dap-d-Ala which enters the cytoplasm by AmpG protein. The peptide is then released from the muropeptide. 1,6-Anhydro-N-acetylmuramic acid (anhMurNAc) is recycled by its conversion to N-acetylglucosamine-phosphate (GlcNAc-P). The sugar is phosphorylated by anhydro-N-acetylmuramic acid kinase (AnmK) to produce MurNAc-P. Etherase cleaves MurNAc-P to produce N-acetyl-D-glucosamine 6-phosphate. The product can undergo further degradation or be recycled into peptidoglycan monomers. The pathway's final product is a peptidoglycan biosynthesis precursor, UDP-N-acetyl-α-D-muramate. The enzyme muropeptide ligase (mpl), attaches the recovered Ala-Glu-DAP tripeptide to the precursor UDP-N-acetyl-α-D-muramate to return to the peptide to the peptidoglycan biosynthetic pathway to synthesize the cell wall.

Reactions among these elements:
1. 1,6-anhydro-N-acetyl-β-muramate + Adenosine triphosphate + Water => N-Acetylmuramate 6-phosphate + Adenosine diphosphate + Hydrogen Ion; catalysed by Anhydro-N-acetylmuramic acid kinase
2. N-Acetyl-D-Glucosamine 6-Phosphate + Water => D-glucosamine 6-phosphate + Acetic acid; catalysed by N-acetylglucosamine-6-phosphate deacetylase
3. D-glucosamine 6-phosphate <=> Glucosamine-1P; catalysed by phosphoglucosamine mutase

Proteins:
Bifunctional protein glmU; Beta-hexosaminidase; N-acetylmuramoyl-L-alanine amidase; Anhydro-N-acetylmuramic acid kinase; Phosphoheptose isomerase; N-acetylglucosamine-6-phosphate deacetylase; Phosphoglucosamine mutase; Transporter; 1,6-anhydro-N-acetylmuramyl-L-alanine amidase AmpD

Genes in the diagram:
glmU, nagZ, GEM_1882, anmK, GEM_0198, GEM_0616, glmM

Compounds and other labels in the diagram:
1,6-anhydro-N-acetyl-β-muramate; Acetic acid; Acetyl-CoA; Adenosine diphosphate; Adenosine triphosphate; Coenzyme A; D-glucosamine 6-phosphate; D-Lactic acid; diphosphate; GlcNAc-1,6-anhMurNAc-L-Ala-?-D-Glu-DAP-D-Ala; Glucosamine-1P; Hydrogen Ion; L-Ala-γ-D-Glu-DAP-D-Ala; Lipopolysaccharide; N-Acetyl-D-glucosamine; N-Acetyl-D-Glucosamine 6-Phosphate; N-Acetyl-glucosamine 1-phosphate; N-acetyl-β-D-glucosamine(anhydrous)-N-acetylmuramate; N-Acetylmuramate 6-phosphate; Uridine diphosphate-N-acetylglucosamine; Uridine triphosphate; Water

Pathway: 1,6-Anhydro-N-acetylmuramic Acid Recycling (SMP0478826, PW500657)